Organism: Homo sapiens

Components:
TATDN2 (3'-5' RNA nuclease TATDN2, UniProt Q93075)
SPACA1 (Sperm acrosome membrane-associated protein 1, UniProt Q9HBV2)
DDIT4 (DNA damage-inducible transcript 4 protein, UniProt Q9NX09)

hu.MAP: huMAP3_14212.1
Evidence: machine learning method evidence used in automatic assertion (ECO:0008004)

Complex: Predicted complex DDIT4-SPACA1-TATDN2
Complex Portal accession: CPX-15365